# Osteoclast differentiation - Macaca nemestrina (pig-tailed macaque)
KEGG pathway mni04380
Organism: Macaca nemestrina (pig-tailed macaque) (Eukaryotes > Animals > Mammals > Primates)
Projected from a reference pathway through KEGG orthologs, so not all of it need apply to this organism.
Class: Organismal Systems > Development and regeneration

The osteoclasts, multinucleared cells originating from the hematopoietic monocyte-macrophage lineage, are responsible for bone resorption. Osteoclastogenesis is mainly regulated by signaling pathways activated by RANK and immune receptors, whose ligands are expressed on the surface of osteoblasts. Signaling from RANK changes gene expression patterns through transcription factors like NFATc1 and characterizes the active osteoclast.

## Interactions and regulation (reference wiring, genes placed by orthology)
* Key: -> activation, -| inhibition, => induced expression, =| repressed expression, --- binding, -+- dissociation, ..> indirect effect, -/- lost interaction, ... state change.
* CSF1 -> CSF1R
* CSF1R -> GRB2; PIK3R1 group (PIK3R1, PIK3R2, PIK3R3, PIK3CB, PIK3CD, PIK3CA) (indirect effect)
* GRB2 -> MAPK1/MAPK3 (indirect effect)
* PIK3R1 group -> AKT3/AKT1/AKT2 (indirect effect)
* IFNG -> IFNGR1/IFNGR2
* IFNGR1/IFNGR2 -> STAT1 (indirect effect)
* STAT1 -| TRAF6/TRAF2 (indirect effect)
* TRAF6/TRAF2 -> the complex of MAP3K7 + TAB1/TAB2
* TRAF6/TRAF2 --- LCK/FYN; GAB2
* TRAF6/TRAF2 -> RAC1; MAP3K14 (indirect effect)
* LCK/FYN -> PIK3R1 group (indirect effect)
* MAP3K14 -> CHUK (phosphorylation)
* CHUK -> NFKB2 (phosphorylation)
* NFKB2 => NFATC1; IFNB1
* GAB2 --- PLCG2
* RAC1 -> NOX1 group (NOX1, CYBA, NCF2, NCF1, NCF4)
* IL1A/IL1B -> IL1R1
* IL1R1 -> TRAF6/TRAF2 (indirect effect)
* CYLD -| TRAF6/TRAF2
* CYLD --- SQSTM1
* SQSTM1 --- TRAF6/TRAF2
* TNF -> TNFRSF1A
* TNFRSF1A -> TRAF6/TRAF2
* TGFB1/TGFB2 -> TGFBR1/TGFBR2
* TNFRSF11B -| TNFSF11
* TNFSF11 -> TNFRSF11A
* TNFRSF11A -> TRAF6/TRAF2
* TNFRSF11A -> BTK/TEC (indirect effect)
* TNFRSF11A -> FCGR1A/FCGR2B/FCGR3A; TYROBP (phosphorylation, indirect effect)
* BTK/TEC -> PLCG2 (phosphorylation)
* BTK/TEC --- BLNK/LCP2
* BLNK/LCP2 --- PLCG2
* FHL2 -| TRAF6/TRAF2
* MAP3K7 -> MAP2K1; MAP2K6; MAP2K7 (phosphorylation, indirect effect)
* MAP3K7 -> IKBKB (phosphorylation)
* IKBKB phosphorylates NFKBIA
* NFKBIA -+- NFKB1/RELA
* NFKB1/RELA => NFATC1; IFNB1
* MAP2K6 -> MAPK14 group (MAPK14, MAPK13, MAPK11, MAPK12) (phosphorylation)
* MAPK14 group -> FOS group (FOS, FOSL1, FOSL2, FOSB, JUN, JUND, JUNB) (phosphorylation)
* FOS group => NFATC1; IFNB1; CTSK; ACP5; CALCR; ITGB3
* MAP2K7 -> MAPK10/MAPK9/MAPK8 (phosphorylation)
* MAPK10/MAPK9/MAPK8 -> FOS group (phosphorylation)
* the complex of OSCAR/LILRB5/105497001 [LILR] + FCGR1A/FCGR2B/FCGR3A --- SYK
* SYK -> BLNK/LCP2 (phosphorylation)
* the complex of TREM2 + TYROBP --- SYK
* Hydrogen peroxide -> MAPK14 group; MAPK10/MAPK9/MAPK8 (indirect effect)
* PPP3CB group (PPP3CB, PPP3CC, PPP3CA, PPP3R1, PPP3R2) -> NFATC1 (dephosphorylation)
* NFATC1 => CTSK; ACP5; CALCR; ITGB3
* IFNB1 -> IFNAR2
* IFNAR2 --- JAK1/TYK2
* JAK1/TYK2 -> STAT1/STAT2 (phosphorylation)
* STAT1/STAT2 --- IRF9
* IRF9 -| FOS (indirect effect)
* SOCS1/SOCS3 --- JAK1/TYK2
* CAMK4 -> CREB1 (phosphorylation)
* CREB1 => CTSK; ACP5; CALCR; ITGB3; FOS
* PPARG => FOS

## Genes
* PIK3CB (105469947): phosphatidylinositol 4,5-bisphosphate 3-kinase catalytic subunit beta isoform isoform X1 [K00922; EC 2.7.1.153]
* PIK3CD (105478978): phosphatidylinositol 4,5-bisphosphate 3-kinase catalytic subunit delta isoform isoform X1 [K00922; EC 2.7.1.153]
* PIK3CA (105489973): phosphatidylinositol 4,5-bisphosphate 3-kinase catalytic subunit alpha isoform [K00922; EC 2.7.1.153]
* CTSK (105497819): cathepsin K isoform X1 [K01371; EC 3.4.22.38]
* NFKB1 (105486337): nuclear factor NF-kappa-B p105 subunit isoform X3 [K02580]
* PIK3R1 (105475205): phosphatidylinositol 3-kinase regulatory subunit alpha isoform X1 [K02649]
* PIK3R2 (105488082): LOW QUALITY PROTEIN: phosphatidylinositol 3-kinase regulatory subunit beta [K02649]
* PIK3R3 (105494953): LOW QUALITY PROTEIN: phosphatidylinositol 3-kinase regulatory subunit gamma [K02649]
* TNF (105497642): tumor necrosis factor isoform X2 [K03156]
* TNFRSF1A (105484176): tumor necrosis factor receptor superfamily member 1A [K03158]
* TRAF2 (105471953): TNF receptor-associated factor 2 isoform X1 [K03173; EC 2.3.2.27]
* TRAF6 (105471571): TNF receptor-associated factor 6 [K03175; EC 2.3.2.27]
* PPP3CB (105466019): serine/threonine-protein phosphatase 2B catalytic subunit beta isoform isoform X1 [K04348; EC 3.1.3.16]
* PPP3CC (105482080): serine/threonine-protein phosphatase 2B catalytic subunit gamma isoform isoform X1 [K04348; EC 3.1.3.16]
* PPP3CA (105486352): serine/threonine-protein phosphatase 2B catalytic subunit alpha isoform isoform X1 [K04348; EC 3.1.3.16]
* GRB2 (105469160): growth factor receptor-bound protein 2 [K04364]
* MAP2K1 (105488275): dual specificity mitogen-activated protein kinase kinase 1 [K04368; EC 2.7.12.2]
* MAPK1 (105480656): LOW QUALITY PROTEIN: mitogen-activated protein kinase 1 [K04371; EC 2.7.11.24]
* MAPK3 (105482882): mitogen-activated protein kinase 3 [K04371; EC 2.7.11.24]
* FOS (105495778): proto-oncogene c-Fos [K04379]
* IL1A (105471785): interleukin-1 alpha [K04383]
* IL1R1 (105490126): interleukin 1 receptor type I [K04386]
* TGFBR2 (105470963): TGF-beta receptor type-2 isoform X1 [K04388; EC 2.7.11.30]
* RAC1 (105497946): ras-related C3 botulinum toxin substrate 1 isoform X1 [K04392]
* TAB1 (105464421): TAK1-binding protein 1 [K04403]
* TAB2 (105489001): TGF-beta-activated kinase 1 and MAP3K7-binding protein 2 isoform X1 [K04404]
* MAP3K7 (105496641): mitogen-activated protein kinase kinase kinase 7 isoform X1 [K04427; EC 2.7.11.25]
* MAP2K7 (105481345): LOW QUALITY PROTEIN: dual specificity mitogen-activated protein kinase kinase 7 [K04431; EC 2.7.12.2]
* MAP2K6 (105469063): dual specificity mitogen-activated protein kinase kinase 6 isoform X1 [K04433; EC 2.7.12.2]
* MAPK10 (105479668): mitogen-activated protein kinase 10 isoform X1 [K04440; EC 2.7.11.24]
* MAPK9 (105484084): mitogen-activated protein kinase 9 [K04440; EC 2.7.11.24]
* MAPK8 (105486663): mitogen-activated protein kinase 8 isoform X1 [K04440; EC 2.7.11.24]
* MAPK14 (105474512): mitogen-activated protein kinase 14 isoform X1 [K04441; EC 2.7.11.24]
* MAPK13 (105474514): mitogen-activated protein kinase 13 isoform X1 [K04441; EC 2.7.11.24]
* MAPK11 (105489757): mitogen-activated protein kinase 11 [K04441; EC 2.7.11.24]
* MAPK12 (105489758): mitogen-activated protein kinase 12 isoform X1 [K04441; EC 2.7.11.24]
* NFATC1 (105489353): nuclear factor of activated T-cells, cytoplasmic 1 [K04446]
* JUN (105495146): transcription factor AP-1 [K04448]
* JUND (105487405): transcription factor jun-D [K04449]
* AKT3 (105474669): RAC-gamma serine/threonine-protein kinase isoform X1 [K04456; EC 2.7.11.1]
* AKT1 (105489842): RAC-alpha serine/threonine-protein kinase [K04456; EC 2.7.11.1]
* AKT2 (105495343): RAC-beta serine/threonine-protein kinase isoform X1 [K04456; EC 2.7.11.1]
* MAP3K14 (105468661): mitogen-activated protein kinase kinase kinase 14 [K04466; EC 2.7.11.25]
* CHUK (105478402): inhibitor of nuclear factor kappa-B kinase subunit alpha isoform X1 [K04467; EC 2.7.11.10]
* NFKB2 (105478350): nuclear factor of kappa light polypeptide gene enhancer in B-cells 2 [K04469]
* FOSL1 (105469604): fos-like antigen 1 [K04502]
* IL1B (105471787): interleukin-1 beta [K04519]
* CALCR (105475513): calcitonin receptor [K04576]
* TGFBR1 (105477209): TGF-beta receptor type-1 isoform X1 [K04674; EC 2.7.11.30]
* IFNG (105473416): interferon gamma isoform X1 [K04687]
* IRF9 (105477854): interferon regulatory factor 9 [K04693]
* SOCS1 (105467765): suppressor of cytokine signaling 1 [K04694]
* SOCS3 (105469243): suppressor of cytokine signaling 3 [K04696]
* NFKBIA (105477978): NF-kappa-B inhibitor alpha [K04734]
* RELA (105469585): transcription factor p65 isoform X1 [K04735]
* ITPR1 (105477623): inositol 1,4,5-trisphosphate receptor type 1 isoform X1 [K04958]
* ITPR2 (105492154): inositol 1,4,5-trisphosphate receptor type 2 isoform X1 [K04959]
* ITPR3 (105474470): inositol 1,4,5-trisphosphate receptor type 3 [K04960]
* CSF1R (105466874): macrophage colony-stimulating factor 1 receptor [K05090; EC 2.7.10.1]
* IFNAR2 (105472707): interferon alpha/beta receptor 2 isoform X1 [K05131]
* IFNGR1 (105465687): interferon gamma receptor 1 [K05132]
* IFNGR2 (105472941): interferon gamma receptor 2 [K05133]
* TNFRSF11A (105477014): tumor necrosis factor receptor superfamily member 11A [K05147]
* TNFRSF11B (105468534): tumor necrosis factor receptor superfamily member 11B [K05148]
* IFNB1 (105465886): interferon beta [K05415]
* CSF1 (105479257): macrophage colony-stimulating factor 1 isoform X1 [K05453]
* TNFSF11 (105491723): tumor necrosis factor ligand superfamily member 11 isoform X1 [K05473]
* FYN (105492092): tyrosine-protein kinase Fyn isoform X1 [K05703; EC 2.7.10.2]
* ATP2A3 (105472072): sarcoplasmic/endoplasmic reticulum calcium ATPase 3 isoform X1 [K05853; EC 7.2.2.10]
* ATP2A1 (105482864): LOW QUALITY PROTEIN: sarcoplasmic/endoplasmic reticulum calcium ATPase 1 [K05853; EC 7.2.2.10]
* ATP2A2 (105493427): sarcoplasmic/endoplasmic reticulum calcium ATPase 2 isoform X1 [K05853; EC 7.2.2.10]
* SYK (105498823): tyrosine-protein kinase SYK [K05855; EC 2.7.10.2]
* LCK (105494636): tyrosine-protein kinase Lck isoform X1 [K05856; EC 2.7.10.2]
* PLCG2 (105491204): 1-phosphatidylinositol 4,5-bisphosphate phosphodiesterase gamma-2 isoform X1 [K05859; EC 3.1.4.11]
* CAMK4 (105471123): calcium/calmodulin-dependent protein kinase type IV isoform X1 [K05869; EC 2.7.11.17]
* CREB1 (105468005): cyclic AMP-responsive element-binding protein 1 isoform X1 [K05870]
* PPP3R1 (105465186): calcineurin subunit B type 1 isoform X1 [K06268]
* PPP3R2 (105480992): calcineurin subunit B type 2 [K06268]
* FCGR3A (105498220): low affinity immunoglobulin gamma Fc receptor III [K06463]
* ITGB3 (105483061): integrin beta-3 [K06493]
* FCGR1A (105478983): high affinity immunoglobulin gamma Fc receptor I [K06498]
* LILRB5 (105496998): leukocyte immunoglobulin-like receptor subfamily B member 5 isoform X1 [K06512]
* 105497001: leukocyte immunoglobulin-like receptor subfamily B member 1 isoform X1 [K06512]
* IKBKB (105476527): inhibitor of nuclear factor kappa-B kinase subunit beta isoform X1 [K07209; EC 2.7.11.10]
* 105471007: LOW QUALITY PROTEIN: NF-kappa-B essential modulator-like [K07210]
* LCP2 (105480850): lymphocyte cytosolic protein 2 [K07361]
* TEC (105487666): tyrosine-protein kinase Tec isoform X1 [K07364; EC 2.7.10.2]
* BTK (105499313): tyrosine-protein kinase BTK isoform X1 [K07370; EC 2.7.10.2]
* BLNK (105478465): B-cell linker protein [K07371]
* TYROBP (105495491): TYRO protein tyrosine kinase binding protein [K07992]
* NOX1 (105499300): NADPH oxidase 1 [K08008]
* CYBA (105488833): cytochrome b-245, alpha polypeptide [K08009]
* NCF2 (105484568): neutrophil cytosol factor 2 [K08010]
* NCF1 (105466359): neutrophil cytosol factor 1 [K08011]
* NCF4 (105464509): neutrophil cytosol factor 4 isoform X1 [K08012]
* GAB2 (105468810): GRB2-associated-binding protein 2 isoform X1 [K08091]
* PPARG (105477726): peroxisome proliferator-activated receptor gamma [K08530]
* CYLD (105492255): ubiquitin carboxyl-terminal hydrolase CYLD isoform X1 [K08601; EC 3.4.19.12]
* JUNB (105466033): transcription factor jun-B [K09028]
* FOSB (105478548): protein fosB isoform X1 [K09029]
* FOSL2 (105479731): fos-like antigen 2 [K09030]
* SPI1 (105471688): transcription factor PU.1 [K09438]
* MITF (105479570): microphthalmia-associated transcription factor [K09455]
* JAK1 (105498461): tyrosine-protein kinase JAK1 isoform X1 [K11217; EC 2.7.10.2]
* TYK2 (105475871): non-receptor tyrosine-protein kinase TYK2 isoform X1 [K11219; EC 2.7.10.2]
* STAT1 (105468204): signal transducer and activator of transcription 1-alpha/beta [K11220]
* STAT2 (105474140): signal transducer and activator of transcription 2 [K11221]
* FCGR2B (105498217): low affinity immunoglobulin gamma Fc region receptor II-b isoform X1 [K12560]
* TGFB1 (105495300): transforming growth factor beta-1 [K13375]
* TGFB2 (105493507): transforming growth factor beta-2 isoform X1 [K13376]
* OSCAR (105497322): osteoclast-associated immunoglobulin-like receptor [K14377]
* TREM2 (105489639): triggering receptor expressed on myeloid cells 2 [K14378]
* ACP5 (105471188): tartrate-resistant acid phosphatase type 5 [K14379; EC 3.1.3.2]
* FHL2 (105490162): four and a half LIM domains protein 2 isoform X1 [K14380]
* SQSTM1 (105483997): sequestosome-1 isoform X1 [K14381]
* NFATC2 (105470668): nuclear factor of activated T-cells, cytoplasmic 2 isoform X1 [K17332]
* TMEM64 (105497277): transmembrane protein 64 [K26770]
